PpGpp biosynthesis in Hoyosella altamirensis

Class: Purine metabolism. Proteins placed by automatic annotation (unreviewed entries).

Sub-pathway: ppGpp from GTP
Step 1 of 2: GTP diphosphokinase (EC 2.7.6.5). Genes: FHU29_004447 (A0A839RUG8)
  GTP + ATP = guanosine 3'-diphosphate 5'-triphosphate + AMP [RHEA:22088]
